KDO(2)-lipid A biosynthesis in Paracoccus laeviglucosivorans

Class: Glycolipid biosynthesis. Proteins placed by automatic annotation (unreviewed entries).

Other members. Genes: acpP (SAMN06265221_104104, A0A521C9J8)
